Pectin degradation in Glycomyces buryatensis

Class: Glycan metabolism. Proteins placed by automatic annotation (unreviewed entries).

Sub-pathway: 2-dehydro-3-deoxy-D-gluconate from pectin
Step 1 of 5: pectinesterase (EC 3.1.1.11). Genes: FAB82_16320 (A0A4S8Q7H9)
  [(1->4)-alpha-D-galacturonosyl methyl ester](n) + n H2O = [(1->4)-alpha-D-galacturonosyl](n) + n methanol + n H(+) [RHEA:22380]
